Organism: Macaca mulatta

Receptors in cell-cell communication lists:
LTBR: listed by ConnectomeDB2025; inferred from the human pair; PMID 7995952, 8171323
TNFRSF1A: listed by ConnectomeDB2025; inferred from the human pair; PMID 7995952

Ligand: LTB
Protein name: Lymphotoxin-beta